Pathway: Glycolysis / Gluconeogenesis - Nocardioides daphniae
KEGG pathway ndp00010
Organism: Nocardioides daphniae (Prokaryotes > Bacteria > Actinomycetota > Nocardioides)
Genes are placed on KEGG's reference pathway by orthology. The organism may not use every step.
Class: Metabolism > Carbohydrate metabolism

Glycolysis is the process of converting glucose into pyruvate and generating small amounts of ATP (energy) and NADH (reducing power). It is a central pathway that produces important precursor metabolites: six-carbon compounds of glucose-6P and fructose-6P and three-carbon compounds of glycerone-P, glyceraldehyde-3P, glycerate-3P, phosphoenolpyruvate, and pyruvate. Acetyl-CoA, another important precursor metabolite, is produced by oxidative decarboxylation of pyruvate. When the enzyme genes of this pathway are examined in completely sequenced genomes, the reaction steps of three-carbon compounds from glycerone-P to pyruvate form a conserved core module, which is found in almost all organisms and which sometimes contains operon structures in bacterial genomes. Gluconeogenesis is a synthesis pathway of glucose from noncarbohydrate precursors. It is essentially a reversal of glycolysis with minor variations of alternative paths.

Glycolysis, core module involving three-carbon compounds (module M00002, complete in this genome)
Step 1: Glycerone phosphate <=> D-Glyceraldehyde 3-phosphate. D-Glyceraldehyde 3-phosphate <=> Glycerone phosphate (R01015, EC 5.3.1.1). Catalysed by triosephosphate isomerase (TIM): E2C04_08660.
Step 2: D-Glyceraldehyde 3-phosphate <=> 3-Phospho-D-glyceroyl phosphate. D-Glyceraldehyde 3-phosphate + Orthophosphate + NAD+ <=> 3-Phospho-D-glyceroyl phosphate + NADH + H+ (R01061, EC 1.2.1.12). Catalysed by glyceraldehyde 3-phosphate dehydrogenase (phosphorylating): gap (E2C04_08650).
Step 3: 3-Phospho-D-glyceroyl phosphate <=> 3-Phospho-D-glycerate. ATP + 3-Phospho-D-glycerate <=> ADP + 3-Phospho-D-glyceroyl phosphate (R01512, EC 2.7.2.3). Catalysed by phosphoglycerate kinase: E2C04_08655.
Step 4: 3-Phospho-D-glycerate <=> 2-Phospho-D-glycerate. 2-Phospho-D-glycerate <=> 3-Phospho-D-glycerate (R01518, EC 5.4.2.11). Catalysed by 2,3-bisphosphoglycerate-dependent phosphoglycerate mutase: E2C04_09540.
Step 5: 2-Phospho-D-glycerate <=> Phosphoenolpyruvate. 2-Phospho-D-glycerate <=> Phosphoenolpyruvate + H2O (R00658, EC 4.2.1.11). Catalysed by enolase 1/2/3: E2C04_03940.
Step 6: Phosphoenolpyruvate => Pyruvate. ATP + Pyruvate <=> ADP + Phosphoenolpyruvate (R00200, EC 2.7.1.40). Catalysed by pyruvate kinase: pyk (E2C04_07150).

Pyruvate oxidation, pyruvate => acetyl-CoA (module M00307, complete in this genome)
Step 1: Pyruvate + Thiamin diphosphate => 2-(alpha-Hydroxyethyl)thiamine diphosphate. Pyruvate + Thiamin diphosphate <=> 2-(alpha-Hydroxyethyl)thiamine diphosphate + CO2 (R00014, EC 1.2.4.1). Catalysed by pyruvate dehydrogenase E1 component: E2C04_10750, aceE (E2C04_11340).
Step 2: 2-(alpha-Hydroxyethyl)thiamine diphosphate + Enzyme N6-(lipoyl)lysine <=> [Dihydrolipoyllysine-residue acetyltransferase] S-acetyldihydrolipoyllysine + Thiamin diphosphate (R03270, EC 1.2.4.1). Catalysed by pyruvate dehydrogenase E1 component: E2C04_10750, aceE.
Step 3: [Dihydrolipoyllysine-residue acetyltransferase] S-acetyldihydrolipoyllysine <=> Acetyl-CoA + Enzyme N6-(dihydrolipoyl)lysine. Acetyl-CoA + Enzyme N6-(dihydrolipoyl)lysine <=> CoA + [Dihydrolipoyllysine-residue acetyltransferase] S-acetyldihydrolipoyllysine (R02569, EC 2.3.1.12). Catalysed by pyruvate dehydrogenase E2 component (dihydrolipoyllysine-residue acetyltransferase): sucB (E2C04_10420).
  Alternative to steps 1-3: Pyruvate => Acetyl-CoA. Pyruvate + CoA + NAD+ <=> Acetyl-CoA + CO2 + NADH + H+ (R00209, EC 1.2.1.104). Catalysed by pyruvate dehydrogenase E1 component: E2C04_10750, aceE; dihydrolipoyl dehydrogenase: lpdA (E2C04_13105); pyruvate dehydrogenase E2 component (dihydrolipoyllysine-residue acetyltransferase): sucB. Alternatively: 2 Reduced ferredoxin + Acetyl-CoA + CO2 + 2 H+ <=> 2 Oxidized ferredoxin + Pyruvate + CoA (R01196, EC 1.2.7.11). Catalysed by 2-oxoglutarate/2-oxoacid ferredoxin oxidoreductase subunit beta: E2C04_02970, E2C04_15400.
Step 4: Enzyme N6-(dihydrolipoyl)lysine <=> Enzyme N6-(lipoyl)lysine. Enzyme N6-(dihydrolipoyl)lysine + NAD+ <=> Enzyme N6-(lipoyl)lysine + NADH + H+ (R07618, EC 1.8.1.4). Catalysed by dihydrolipoyl dehydrogenase: lpdA.

Glycolysis (Embden-Meyerhof pathway), glucose => pyruvate (module M00001, partly present)
Step 1: alpha-D-Glucose => alpha-D-Glucose 6-phosphate. ATP + alpha-D-Glucose <=> ADP + alpha-D-Glucose 6-phosphate (R01786, EC 2.7.1.2). Catalysed by glucokinase: E2C04_06755. Alternatively: Polyphosphate + alpha-D-Glucose <=> Polyphosphate + alpha-D-Glucose 6-phosphate (R02189, EC 2.7.1.63). Catalysed by polyphosphate glucokinase: E2C04_00855.
Step 2: alpha-D-Glucose 6-phosphate <=> D-Fructose 6-phosphate (R13199, EC 5.3.1.9). Catalysed by glucose-6-phosphate isomerase: E2C04_08690.
Step 3: D-Fructose 6-phosphate => D-Fructose 1,6-bisphosphate. Reaction R00756 or R05805. No gene is listed for this step.
Step 4: D-Fructose 1,6-bisphosphate <=> Glycerone phosphate + D-Glyceraldehyde 3-phosphate (R01068, EC 4.1.2.13). Catalysed by fructose-bisphosphate aldolase, class II: fbaA (E2C04_02110).
Step 5: Glycerone phosphate <=> D-Glyceraldehyde 3-phosphate. Reaction R01015 (E2C04_08660), as in step 1 of module M00002.
Step 6: D-Glyceraldehyde 3-phosphate <=> 3-Phospho-D-glyceroyl phosphate. Reaction R01061 (gap), as in step 2 of module M00002.
Step 7: 3-Phospho-D-glyceroyl phosphate <=> 3-Phospho-D-glycerate. Reaction R01512 (E2C04_08655), as in step 3 of module M00002.
Step 8: 3-Phospho-D-glycerate <=> 2-Phospho-D-glycerate. Reaction R01518 (E2C04_09540), as in step 4 of module M00002.
Step 9: 2-Phospho-D-glycerate <=> Phosphoenolpyruvate. Reaction R00658 (E2C04_03940), as in step 5 of module M00002.
Step 10: Phosphoenolpyruvate => Pyruvate. Reaction R00200 (pyk), as in step 6 of module M00002.

Further reactions
  beta-D-Glucose => beta-D-Glucose 6-phosphate. ATP + beta-D-Glucose <=> ADP + beta-D-Glucose 6-phosphate (R01600, EC 2.7.1.2). Catalysed by glucokinase: E2C04_06755.
  beta-D-Glucose => beta-D-Glucose 6-phosphate. Polyphosphate + beta-D-Glucose <=> Polyphosphate + beta-D-Glucose 6-phosphate (R02187, EC 2.7.1.63). Catalysed by polyphosphate glucokinase: E2C04_00855.
  alpha-D-Glucose 6-phosphate <=> beta-D-Glucose 6-phosphate (R02739, EC 5.3.1.9). Catalysed by glucose-6-phosphate isomerase: E2C04_08690.
  alpha-D-Glucose 6-phosphate <=> beta-D-Fructose 6-phosphate (R02740, EC 5.3.1.9). Catalysed by glucose-6-phosphate isomerase: E2C04_08690.
  Pyruvate <=> Phosphoenolpyruvate. ATP + Pyruvate + Orthophosphate <=> AMP + Phosphoenolpyruvate + Diphosphate (R00206, EC 2.7.9.1). Catalysed by pyruvate, orthophosphate dikinase: E2C04_11770.
  Acetate => Acetyl-CoA. ATP + Acetate + CoA <=> AMP + Diphosphate + Acetyl-CoA (R00235, EC 6.2.1.1). Catalysed by acetyl-CoA synthetase: acs (E2C04_16280).
  Acetaldehyde <=> Acetate. Acetaldehyde + NAD+ + H2O <=> Acetate + NADH + H+ (R00710, EC 1.2.1.3). Catalysed by aldehyde dehydrogenase (NAD+): E2C04_13190.
  Ethanol <=> Acetaldehyde. Ethanol + NADP+ <=> Acetaldehyde + NADPH + H+ (R00746, EC 1.1.1.2). Catalysed by alcohol dehydrogenase (NADP+): E2C04_10770.
  D-Glucose 1-phosphate => alpha-D-Glucose. D-Glucose 1-phosphate + H2O <=> alpha-D-Glucose + Orthophosphate (R00947, EC 3.1.3.10). Catalysed by glucose-1-phosphatase: E2C04_01085.

Modules complete in this genome
  Glycolysis, core module involving three-carbon compounds (M00002)
  Pyruvate oxidation, pyruvate => acetyl-CoA (M00307)
